N-acetylmuramate degradation in Propioniciclava flava

Class: Amino-sugar metabolism. Proteins placed by automatic annotation (unreviewed entries).

Member: N-acetylmuramic acid 6-phosphate etherase (EC 4.2.1.126). Genes: murQ (C1706_01025, A0A4Q2EJL4)
  N-acetyl-D-muramate 6-phosphate + H2O = N-acetyl-D-glucosamine 6-phosphate + (R)-lactate [RHEA:26410]
